# External stimuli response > light > red/far red light > substrate adaptor module of CUL4-DDB1 ubiquitin ligase complex

Organism: Marchantia polymorpha
Source: MapMan bin assignment (PLAZA 5.0)

External stimuli response > light > red/far red light > substrate adaptor module of CUL4-DDB1 ubiquitin ligase complex > component COP1 (1):
Mapoly0143s0030

External stimuli response > light > red/far red light > substrate adaptor module of CUL4-DDB1 ubiquitin ligase complex > regulator component SPA (1):
- Mapoly0100s0059

Identifier: 26.1.1.3
Parent bin: External stimuli response > light > red/far red light
Child terms with annotated genes: External stimuli response > light > red/far red light > substrate adaptor module of CUL4-DDB1 ubiquitin ligase complex > component COP1 (1); External stimuli response > light > red/far red light > substrate adaptor module of CUL4-DDB1 ubiquitin ligase complex > regulator component SPA (1)
